Carbohydrate-active enzymes of one genome, by CAZy family (locus or protein name [GenBank protein]).
Glycoside Hydrolases (GH) in 25 proteins; GlycosylTransferases (GT) in 73 proteins; Polysaccharide Lyases (PL) in 1 proteins; Carbohydrate Esterases (CE) in 5 proteins; Carbohydrate-Binding Modules (CBM) in 7 proteins

GH5
  Isop_0323 [ADV60918.1]
GH9
  Isop_1117 (fragment) [ADV61705.1]
GH10
  Isop_0681 [ADV61272.1]
GH13
  Isop_2050 [ADV62630.1]
GH15
  Isop_2661 [ADV63231.1]
  Isop_2653 [ADV63223.1]
GH17
  Isop_3439 [ADV63996.1]
GH29
  α-L-fucosidase (A03; Isop_3607) [ADV64164.1]
GH33
  neuraminidase [ADV62195.1]
GH57
  Isop_1552 [ADV62137.1]
GH57+GH13
  Isop_1029 [ADV61618.1]
GH88
  Isop_3267 [ADV63829.1]
GH140
  Isop_0067 [ADV60664.1]
GH171
  Isop_3270 [ADV63832.1]
  Isop_2750 [ADV63316.1]
GH177
  Isop_0462 [ADV61057.1]
  Isop_1252 [ADV61838.1]
  Isop_2477 [ADV63049.1]
GHnc
  Isop_2888 [ADV63453.1]
GT2
  Isop_0360 [ADV60955.1]
  Isop_0468 [ADV61063.1]
  Isop_0600 [ADV61193.1]
  Isop_0613 [ADV61206.1]
  Isop_0984 [ADV61573.1]
  Isop_0989 [ADV61578.1]
  Isop_1149 [ADV61736.1]
  Isop_1219 [ADV61805.1]
  Isop_1482 [ADV62067.1]
  Isop_2075 [ADV62655.1]
  Isop_2234 [ADV62812.1]
  Isop_2484 [ADV63056.1]
  Isop_3122 [ADV63686.1]
  Isop_3123 [ADV63687.1]
  Isop_3194 [ADV63758.1]
  Isop_3266 [ADV63828.1]
  Isop_3447 [ADV64004.1]
  Isop_3703 [ADV64259.1]
  Isop_0025 [ADV60622.1]
  Isop_0924 [ADV61513.1]
  Isop_0985 [ADV61574.1]
  Isop_2563 [ADV63134.1]
  Isop_3508 [ADV64065.1]
GT4
  Isop_0169 [ADV60766.1]
  Isop_0448 [ADV61043.1]
  Isop_0532 [ADV61125.1]
  Isop_0582 [ADV61175.1]
  Isop_0701 [ADV61292.1]
  Isop_0825 [ADV61415.1]
  Isop_0916 [ADV61505.1]
  Isop_0981 [ADV61570.1]
  Isop_1080 [ADV61668.1]
  Isop_1162 [ADV61749.1]
  Isop_1685 [ADV62269.1]
  Isop_1905 [ADV62485.1]
  Isop_2024 [ADV62604.1]
  Isop_3197 [ADV63761.1]
  Isop_3198 [ADV63762.1]
  Isop_3200 [ADV63764.1]
  Isop_3692 [ADV64248.1]
  Isop_3743 [ADV64299.1]
  Isop_0696 [ADV61287.1]
  Isop_1226 [ADV61812.1]
  Isop_1227 [ADV61813.1]
  Isop_1475 [ADV62060.1]
  Isop_1901 [ADV62481.1]
  Isop_1903 [ADV62483.1]
  Isop_1974 [ADV62554.1]
  Isop_2335 [ADV62913.1]
  Isop_2564 [ADV63135.1]
  Isop_3124 [ADV63688.1]
  Isop_3306 [ADV63868.1]
  Isop_3451 [ADV64008.1]
  Isop_3746 [ADV64302.1]
GT4+GH13
  Isop_1163 [ADV61750.1]
GT4+GT2
  Isop_1906 [ADV62486.1]
GT5
  Isop_1994 [ADV62574.1]
GT9
  Isop_0980 [ADV61569.1]
  Isop_1281 [ADV61867.1]
  Isop_3060 [ADV63625.1]
GT19
  Isop_3496 [ADV64053.1]
GT21
  Isop_1743 [ADV62326.1]
GT30
  Isop_2778 [ADV63344.1]
GT35
  Isop_3628 (possible fragment) [ADV64185.1]
GT41
  Isop_0879 [ADV61469.1]
GT71
  Isop_2421 [ADV62995.1]
GT83
  Isop_1504 [ADV62089.1]
GTnc
  Isop_0294 [ADV60889.1]
  Isop_2567 [ADV63138.1]
  Isop_0015 [ADV60612.1]
  Isop_0016 [ADV60613.1]
  Isop_1763 [ADV62346.1]
PL9
  Isop_2459 [ADV63033.1]
CE9
  Isop_2759 [ADV63325.1]
CE11
  Isop_0750 [ADV61341.1]
CE15
  Isop_2725 [ADV63293.1]
CE19
  Isop_0278 [ADV60875.1]
CE20
  Isop_1978 [ADV62558.1]
CBM6
  Isop_1608 [ADV62192.1]
CBM38
  Isop_2769 [ADV63335.1]
CBM48+GH13
  Isop_1028 [ADV61617.1]
  Isop_0445 [ADV61040.1]
  Isop_2400 [ADV62976.1]
CBM51
  Isop_3537 [ADV64094.1]
CBMnc+GH13
  Isop_3152 [ADV63716.1]

The entry described above is Isosphaera pallida ATCC 43644.